A KEGG organism pathway
Organism: Desulfosarcina ovata subsp. sediminis (Prokaryotes > Bacteria > Thermodesulfobacteriota > Desulfosarcina)
Projected from a reference pathway through KEGG orthologs, so not all of it need apply to this organism.

Reaction sequence 1
(1) D-Fructose 6-phosphate + D-Glyceraldehyde 3-phosphate <=> D-Erythrose 4-phosphate + D-Xylulose 5-phosphate (R01067, EC 2.2.1.1). Catalysed by transketolase: tkt (DSCO28_54540).
(2) D-Erythrose 4-phosphate + D-Fructose 6-phosphate <=> Sedoheptulose 7-phosphate + D-Glyceraldehyde 3-phosphate. Sedoheptulose 7-phosphate + D-Glyceraldehyde 3-phosphate <=> D-Erythrose 4-phosphate + D-Fructose 6-phosphate (R08575, EC 2.2.1.2). Catalysed by transaldolase: tal (DSCO28_23070).
(3) Sedoheptulose 7-phosphate + D-Glyceraldehyde 3-phosphate <=> D-Ribose 5-phosphate + D-Xylulose 5-phosphate (R01641, EC 2.2.1.1). Catalysed by transketolase: tkt.
(4) D-Xylulose 5-phosphate <=> D-Ribulose 5-phosphate. D-Ribulose 5-phosphate <=> D-Xylulose 5-phosphate (R01529, EC 5.1.3.1). Catalysed by ribulose-phosphate 3-epimerase: rpe (DSCO28_07100).
(5) D-Ribulose 5-phosphate <=> D-Ribose 5-phosphate. D-Ribose 5-phosphate <=> D-Ribulose 5-phosphate (R01056, EC 5.3.1.6). Catalysed by ribose 5-phosphate isomerase B: rpiB (DSCO28_49900).

Reaction sequence 2 (genes listed for only part of it)
(1) beta-D-Glucose 6-phosphate => D-Glucono-1,5-lactone 6-phosphate. Reaction R02736 or R10907. No gene is listed for this step.
(2) D-Glucono-1,5-lactone 6-phosphate => 6-Phospho-D-gluconate. Reaction R02035. No gene is listed for this step.
(3) 6-Phospho-D-gluconate => D-Ribulose 5-phosphate. Reaction R01528 or R10221. No gene is listed for this step.
(4) D-Ribulose 5-phosphate <=> D-Xylulose 5-phosphate. Reaction R01529 (rpe), as in step 4 of reaction sequence 1.
(5) From the product of step 3: D-Ribulose 5-phosphate <=> D-Ribose 5-phosphate. Reaction R01056 (rpiB), as in step 5 of reaction sequence 1.
(6) D-Ribose 5-phosphate + D-Xylulose 5-phosphate <=> Sedoheptulose 7-phosphate + D-Glyceraldehyde 3-phosphate. Reaction R01641 (tkt), as in step 3 of reaction sequence 1.
(7) Sedoheptulose 7-phosphate + D-Glyceraldehyde 3-phosphate <=> D-Erythrose 4-phosphate + D-Fructose 6-phosphate. Reaction R08575 (tal), as in step 2 of reaction sequence 1.
(8) D-Erythrose 4-phosphate + D-Xylulose 5-phosphate <=> D-Fructose 6-phosphate + D-Glyceraldehyde 3-phosphate. Reaction R01067 (tkt), as in step 1 of reaction sequence 1.
(9) D-Fructose 6-phosphate <=> alpha-D-Glucose 6-phosphate. alpha-D-Glucose 6-phosphate <=> D-Fructose 6-phosphate (R13199, EC 5.3.1.9). Catalysed by glucose-6-phosphate isomerase: pgi (DSCO28_06180).
(10) alpha-D-Glucose 6-phosphate <=> beta-D-Glucose 6-phosphate (R02739, EC 5.3.1.9). Catalysed by glucose-6-phosphate isomerase: pgi.

Reaction sequence 3 (genes listed for only part of it)
(1) D-Ribulose 5-phosphate + Formaldehyde <=> D-arabino-Hex-3-ulose 6-phosphate. Reaction R05338. No gene is listed for this step.
(2) D-arabino-Hex-3-ulose 6-phosphate <=> D-Fructose 6-phosphate. Reaction R05339. No gene is listed for this step.
(3) D-Fructose 6-phosphate => D-Fructose 1,6-bisphosphate. ATP + D-Fructose 6-phosphate <=> ADP + D-Fructose 1,6-bisphosphate (R00756, EC 2.7.1.11). Catalysed by 6-phosphofructokinase 1: pfkA (DSCO28_11780).
(4) D-Fructose 1,6-bisphosphate <=> D-Glyceraldehyde 3-phosphate. D-Fructose 1,6-bisphosphate <=> Glycerone phosphate + D-Glyceraldehyde 3-phosphate (R01068, EC 4.1.2.13). Catalysed by fructose-bisphosphate aldolase, class II: DSCO28_11820, fbaA_2 (DSCO28_45410).

Further reactions
  D-Ribose 5-phosphate <=> 5-Phospho-alpha-D-ribose 1-diphosphate. ATP + D-Ribose 5-phosphate <=> AMP + 5-Phospho-alpha-D-ribose 1-diphosphate (R01049, EC 2.7.6.1). Catalysed by ribose-phosphate pyrophosphokinase: prs (DSCO28_52740), prsA (DSCO28_60710).
  D-Glyceraldehyde => D-Glycerate. D-Glyceraldehyde + H2O + Oxidized ferredoxin <=> D-Glycerate + H+ + Reduced ferredoxin (R08571, EC 1.2.7.5). Catalysed by aldehyde:ferredoxin oxidoreductase: DSCO28_05740, DSCO28_16310, DSCO28_22620, DSCO28_35380, DSCO28_42670, DSCO28_43800, DSCO28_58010, DSCO28_60510, DSCO28_62910, DSCO28_64890, DSCO28_65990, DSCO28_66060.
  D-Glyceraldehyde 3-phosphate => 3-Phospho-D-glycerate. D-Glyceraldehyde 3-phosphate + NADP+ + H2O <=> 3-Phospho-D-glycerate + NADPH + H+ (R01058, EC 1.2.1.9). Catalysed by glyceraldehyde-3-phosphate dehydrogenase (NADP+): DSCO28_37370.
  D-Fructose 6-phosphate <=> D-Fructose 1,6-bisphosphate. Diphosphate + D-Fructose 6-phosphate <=> Orthophosphate + D-Fructose 1,6-bisphosphate (R00764, EC 2.7.1.90). Catalysed by diphosphate-dependent phosphofructokinase: DSCO28_05040.
  alpha-D-Glucose 6-phosphate <=> beta-D-Fructose 6-phosphate (R02740, EC 5.3.1.9). Catalysed by glucose-6-phosphate isomerase: pgi.
  D-Glycerate => 2-Phospho-D-glycerate. D-Glycerate + ATP <=> 2-Phospho-D-glycerate + ADP (R08572, EC 2.7.1.165). Catalysed by glycerate 2-kinase: DSCO28_41950.
  alpha-D-Ribose 1-phosphate <=> D-Ribose 5-phosphate (R01057, EC 5.4.2.2). Catalysed by phosphoglucomutase: pgm (DSCO28_22690), pmm (DSCO28_53890).

This pathway is Pentose phosphate pathway - Desulfosarcina ovata subsp. sediminis.
KEGG pathway dov00030
Class: Metabolism > Carbohydrate metabolism

The pentose phosphate pathway is a process of glucose turnover that produces NADPH as reducing equivalents and pentoses as essential parts of nucleotides. There are two different phases in the pathway. One is irreversible oxidative phase in which glucose-6P is converted to ribulose-5P by oxidative decarboxylation, and NADPH is generated. The other is reversible non-oxidative phase in which phosphorylated sugars are interconverted to generate xylulose-5P, ribulose-5P, and ribose-5P. Phosphoribosyl pyrophosphate (PRPP) formed from ribose-5P is an activated compound used in the biosynthesis of histidine and purine/pyrimidine nucleotides. This pathway map also shows the Entner-Doudoroff pathway where 6-P-gluconate is dehydrated and then cleaved into pyruvate and glyceraldehyde-3P.

Modules complete in this genome
  PRPP biosynthesis, ribose-5P => PRPP (M00005)
  Pentose phosphate pathway, non-oxidative phase, fructose-6P => ribose-5P (M00007)
